Clusters of the STRING functional association network
Organism: Ovis aries

Mixed, incl. Degradation of cysteine and homocysteine, and GTPase GIMA/IAN/Toc: ADGRG1, W5NTR2_SHEEP, W5NU18_SHEEP, HIGD2A, OR13C8, RNF152, ADO, PRSS57, KLHL25, OR2W3, CBFA2T3, MYO1G, GADL1, MILR1, OSBPL10, OTOGL, PTPRQ, W5Q1W0_SHEEP, CHODL, ZNF214, CDO1, CSAD, TMTC1
Mixed, incl. Taurine and hypotaurine metabolism, and NHR1 homology to TAF: W5NTR2_SHEEP, W5NU18_SHEEP, HIGD2A, RNF152, ADO, PRSS57, KLHL25, CBFA2T3, MYO1G, GADL1, MILR1, OSBPL10, CHODL, CDO1, CSAD
Mixed, incl. Taurine biosynthetic process, and Sulfinoalanine decarboxylase activity: RNF152, ADO, KLHL25, GADL1, OSBPL10, CHODL, CDO1, CSAD
Splicing factor ELAV/Hu, and Heterogeneous nuclear ribonucleoprotein U, SPRY domain: W5NWK4_SHEEP, ELAVL4, FAM98A, ELAVL2, HNRNPUL2
Mixed, incl. NHR1 homology to TAF, and IL-40-like, Ig domain: HIGD2A, PRSS57, CBFA2T3, MYO1G, MILR1
Mixed, incl. Arabinose metabolic process, and Vestibular receptor cell morphogenesis: ADGRG1, OR13C8, OR2W3, OTOGL, PTPRQ, W5Q1W0_SHEEP, ZNF214, TMTC1
Mixed, incl. Neuralized, and Taurine biosynthetic process: W5NQY5_SHEEP, ALX4, IRAK1BP1, NEURL2, W5PCA2_SHEEP
Antigen activates B Cell Receptor (BCR) leading to generation of second messengers, and Translocation of ZAP-70 to Immunological synapse: W5NPV7_SHEEP, W5NQN6_SHEEP, W5NS01_SHEEP, W5NSB4_SHEEP, W5NV14_SHEEP, W5NVK2_SHEEP, W5NW60_SHEEP, W5NWG2_SHEEP, W5NWZ9_SHEEP, W5NX39_SHEEP, W5NX50_SHEEP, W5NX70_SHEEP, W5NXF4_SHEEP, W5P8R9_SHEEP, W5PJQ4_SHEEP, W5PK18_SHEEP, W5PKT5_SHEEP, W5PQZ2_SHEEP, W5PSC1_SHEEP, W5Q384_SHEEP, W5Q394_SHEEP, W5Q3I1_SHEEP, W5Q479_SHEEP, W5Q484_SHEEP, W5Q4S2_SHEEP, W5Q6N6_SHEEP, W5Q9W2_SHEEP, W5QDT6_SHEEP, TRAV41, W5QDV8_SHEEP, W5QDW1_SHEEP, W5QDX5_SHEEP, W5QDX8_SHEEP, W5QDY2_SHEEP, W5QDY6_SHEEP, W5QDZ1_SHEEP, W5QDZ4_SHEEP, W5QDZ6_SHEEP, W5QDZ9_SHEEP, W5QE08_SHEEP, W5QE10_SHEEP, W5QE20_SHEEP, W5QE27_SHEEP, W5QE38_SHEEP, W5QE42_SHEEP, W5QE51_SHEEP, W5QE64_SHEEP, W5QE68_SHEEP, W5QE73_SHEEP, W5QE74_SHEEP, W5QE78_SHEEP, W5QE81_SHEEP, W5QE87_SHEEP, W5QE90_SHEEP, W5QE99_SHEEP, W5QEA1_SHEEP
Antigen activates B Cell Receptor (BCR) leading to generation of second messengers, and Translocation of ZAP-70 to Immunological synapse: W5NQN6_SHEEP, W5NS01_SHEEP, W5NSB4_SHEEP, W5NV14_SHEEP, W5NW60_SHEEP, W5NWG2_SHEEP, W5NWZ9_SHEEP, W5NX39_SHEEP, W5NX50_SHEEP, W5NX70_SHEEP, W5P8R9_SHEEP, W5PJQ4_SHEEP, W5PK18_SHEEP, W5PKT5_SHEEP, W5PSC1_SHEEP, W5Q394_SHEEP, W5Q3I1_SHEEP, W5Q479_SHEEP, W5Q484_SHEEP, W5Q4S2_SHEEP, W5Q9W2_SHEEP, W5QDT6_SHEEP, TRAV41, W5QDV8_SHEEP, W5QDX5_SHEEP, W5QDX8_SHEEP, W5QDY6_SHEEP, W5QDZ1_SHEEP, W5QDZ4_SHEEP, W5QE10_SHEEP, W5QE27_SHEEP, W5QE38_SHEEP, W5QE42_SHEEP, W5QE51_SHEEP, W5QE68_SHEEP, W5QE73_SHEEP, W5QE74_SHEEP, W5QE78_SHEEP, W5QE81_SHEEP, W5QE87_SHEEP, W5QE90_SHEEP, W5QE99_SHEEP
Translocation of ZAP-70 to Immunological synapse, and Antigen activates B Cell Receptor (BCR) leading to generation of second messengers: W5NQN6_SHEEP, W5NS01_SHEEP, W5NWG2_SHEEP, W5NWZ9_SHEEP, W5NX50_SHEEP, W5P8R9_SHEEP, W5PJQ4_SHEEP, W5PKT5_SHEEP, W5Q394_SHEEP, W5Q3I1_SHEEP, W5Q479_SHEEP, W5Q484_SHEEP, W5Q4S2_SHEEP, W5Q9W2_SHEEP, W5QDT6_SHEEP, W5QDX5_SHEEP, W5QDX8_SHEEP, W5QDY6_SHEEP, W5QDZ1_SHEEP, W5QDZ4_SHEEP, W5QE27_SHEEP, W5QE51_SHEEP, W5QE68_SHEEP, W5QE78_SHEEP, W5QE81_SHEEP, W5QE90_SHEEP
Immunoglobulin receptor binding, and Antigen activates B Cell Receptor (BCR) leading to generation of second messengers: W5NQN6_SHEEP, W5NS01_SHEEP, W5NWG2_SHEEP, W5P8R9_SHEEP, W5PJQ4_SHEEP, W5PKT5_SHEEP, W5Q479_SHEEP, W5Q4S2_SHEEP, W5QDT6_SHEEP, W5QDX5_SHEEP, W5QDY6_SHEEP, W5QE81_SHEEP, W5QE90_SHEEP
Mixed, incl. Immunoglobulin receptor binding, and MHC class II protein complex assembly: W5NQN6_SHEEP, W5NWG2_SHEEP, W5Q4S2_SHEEP, W5QDT6_SHEEP, W5QDX5_SHEEP
Translocation of ZAP-70 to Immunological synapse, and CD22 mediated BCR regulation: W5NWZ9_SHEEP, W5NX50_SHEEP, W5Q394_SHEEP, W5Q3I1_SHEEP, W5Q484_SHEEP, W5Q9W2_SHEEP, W5QDX8_SHEEP, W5QDZ1_SHEEP, W5QDZ4_SHEEP, W5QE27_SHEEP, W5QE51_SHEEP, W5QE68_SHEEP, W5QE78_SHEEP
Translocation of ZAP-70 to Immunological synapse, and Immunoglobulin V-set domain: W5NX50_SHEEP, W5Q394_SHEEP, W5Q3I1_SHEEP, W5QDX8_SHEEP, W5QDZ1_SHEEP, W5QE51_SHEEP, W5QE68_SHEEP
Mixed, incl. CD22 mediated BCR regulation, and Translocation of ZAP-70 to Immunological synapse: W5NWZ9_SHEEP, W5Q484_SHEEP, W5Q9W2_SHEEP, W5QDZ4_SHEEP, W5QE27_SHEEP, W5QE78_SHEEP
Antigen activates B Cell Receptor (BCR) leading to generation of second messengers, and Translocation of ZAP-70 to Immunological synapse: W5NSB4_SHEEP, W5NV14_SHEEP, W5NW60_SHEEP, W5NX70_SHEEP, W5PK18_SHEEP, TRAV41, W5QDV8_SHEEP, W5QE38_SHEEP, W5QE42_SHEEP, W5QE73_SHEEP, W5QE74_SHEEP, W5QE87_SHEEP
Phagocytosis, recognition, and FCGR activation: W5NSB4_SHEEP, W5NV14_SHEEP, W5NW60_SHEEP, TRAV41, W5QE74_SHEEP, W5QE87_SHEEP
Mixed, incl. Immunoglobulin V-set domain, and Immunoglobulin I-set domain: W5NVK2_SHEEP, W5NXF4_SHEEP, W5PQZ2_SHEEP, W5Q384_SHEEP, W5QDW1_SHEEP, W5QDY2_SHEEP, W5QDZ6_SHEEP, W5QE08_SHEEP, W5QE20_SHEEP, W5QEA1_SHEEP
Peptide antigen binding, and Immunoglobulin V-set domain: W5NXF4_SHEEP, W5PQZ2_SHEEP, W5Q384_SHEEP, W5QDY2_SHEEP, W5QEA1_SHEEP
Mixed, incl. FCGR activation, and Phagocytosis, recognition: W5NTI7_SHEEP, W5PJT6_SHEEP, W5PSH2_SHEEP, W5Q3I6_SHEEP, W5QE94_SHEEP
Mixed, incl. MHC class II protein complex, and Immunoglobulin V-set domain: W5NPE8_SHEEP, W5NQJ9_SHEEP, W5NRE8_SHEEP, W5NT87_SHEEP, W5NT97_SHEEP, W5NVS3_SHEEP, W5NVT6_SHEEP, W5NVV4_SHEEP, TRAV8-7, W5NWN3_SHEEP, W5NX10_SHEEP, W5NXD2_SHEEP, W5NYC7_SHEEP, LOC101108961, CD74, DYA, LOC101115073, HLA-DOB, LOC101109746, HLA-DMA, HLA-DOA, W5PN78_SHEEP, W5Q1M3_SHEEP, OVAR-DRB1, W5Q266_SHEEP, W5Q273_SHEEP, W5Q299_SHEEP, W5Q2B0_SHEEP, W5Q2C4_SHEEP, W5Q2V1_SHEEP, W5Q2W0_SHEEP, W5Q2Z6_SHEEP, W5Q373_SHEEP, W5Q3J8_SHEEP, W5Q3Q6_SHEEP, W5Q3Z0_SHEEP, DQA, W5Q432_SHEEP, W5Q444_SHEEP, W5Q450_SHEEP, W5Q4F3_SHEEP, W5Q4F5_SHEEP, W5Q4N9_SHEEP, W5Q4S5_SHEEP, HLA-DRA, W5Q7I2_SHEEP, W5Q947_SHEEP, W5QCK3_SHEEP, W5QE30_SHEEP, ENSOARP00000020995, W5QE84_SHEEP, W5QEA7_SHEEP
MHC class II protein complex, and Translocation of ZAP-70 to Immunological synapse: W5NPE8_SHEEP, W5NVV4_SHEEP, TRAV8-7, W5NWN3_SHEEP, W5NYC7_SHEEP, LOC101108961, CD74, DYA, LOC101115073, HLA-DOB, LOC101109746, HLA-DMA, HLA-DOA, W5Q1M3_SHEEP, OVAR-DRB1, W5Q266_SHEEP, W5Q2B0_SHEEP, W5Q2C4_SHEEP, W5Q2V1_SHEEP, W5Q2W0_SHEEP, W5Q3J8_SHEEP, DQA, W5Q4F5_SHEEP, W5Q4S5_SHEEP, HLA-DRA, W5QCK3_SHEEP, W5QEA7_SHEEP
MHC class II protein complex: W5NPE8_SHEEP, W5NYC7_SHEEP, LOC101108961, CD74, DYA, LOC101115073, HLA-DOB, LOC101109746, HLA-DMA, HLA-DOA, W5Q1M3_SHEEP, OVAR-DRB1, W5Q266_SHEEP, W5Q2B0_SHEEP, W5Q2C4_SHEEP, W5Q2V1_SHEEP, W5Q3J8_SHEEP, DQA, W5Q4S5_SHEEP, HLA-DRA, W5QCK3_SHEEP
MHC class II protein complex: W5NPE8_SHEEP, LOC101108961, CD74, DYA, LOC101115073, HLA-DOB, LOC101109746, HLA-DMA, HLA-DOA, OVAR-DRB1, W5Q266_SHEEP, W5Q2B0_SHEEP, DQA, HLA-DRA, W5QCK3_SHEEP
MHC class II protein complex: W5NPE8_SHEEP, LOC101108961, CD74, HLA-DOB, LOC101109746, HLA-DMA, HLA-DOA, OVAR-DRB1, DQA, HLA-DRA
Commitment complex, and Legionellosis: SREK1, CLK4, PRPF39, PNISR, CLK1
MHC class II protein complex: LOC101108961, CD74, LOC101109746, HLA-DMA, HLA-DRA
MHC class II, alpha/beta chain, N-terminal: W5NYC7_SHEEP, W5Q1M3_SHEEP, W5Q2C4_SHEEP, W5Q2V1_SHEEP, W5Q3J8_SHEEP, W5Q4S5_SHEEP
Mixed, incl. Immunoglobulin V-set domain, and Phagocytosis, recognition: W5NQJ9_SHEEP, W5NRE8_SHEEP, W5NT87_SHEEP, W5NT97_SHEEP, W5NVT6_SHEEP, W5NX10_SHEEP, W5NXD2_SHEEP, W5Q273_SHEEP, W5Q299_SHEEP, W5Q2Z6_SHEEP, W5Q373_SHEEP, W5Q3Q6_SHEEP, W5Q3Z0_SHEEP, W5Q432_SHEEP, W5Q444_SHEEP, W5Q450_SHEEP, W5Q4N9_SHEEP, W5Q7I2_SHEEP, W5Q947_SHEEP, W5QE30_SHEEP, ENSOARP00000020995, W5QE84_SHEEP
Mixed, incl. Immunoglobulin V-set domain, and Phagocytosis, recognition: W5NQJ9_SHEEP, W5NRE8_SHEEP, W5NT87_SHEEP, W5NT97_SHEEP, W5NVT6_SHEEP, W5NX10_SHEEP, W5NXD2_SHEEP, W5Q273_SHEEP, W5Q299_SHEEP, W5Q373_SHEEP, W5Q3Q6_SHEEP, W5Q3Z0_SHEEP, W5Q450_SHEEP, W5Q7I2_SHEEP, W5QE30_SHEEP, ENSOARP00000020995, W5QE84_SHEEP
Mixed, incl. Phagocytosis, recognition, and Immunoglobulin C1-set domain: W5NQJ9_SHEEP, W5NX10_SHEEP, W5NXD2_SHEEP, W5Q273_SHEEP, W5Q299_SHEEP, W5Q373_SHEEP, W5Q450_SHEEP, W5Q7I2_SHEEP, W5QE30_SHEEP, ENSOARP00000020995, W5QE84_SHEEP
Mixed, incl. Immunoglobulin C1-set domain, and Immunoglobulin V-set domain: W5Q273_SHEEP, W5Q299_SHEEP, W5Q450_SHEEP, W5Q7I2_SHEEP, ENSOARP00000020995, W5QE84_SHEEP
Mixed, incl. CD22 mediated BCR regulation, and Immunoglobulin V-Type: W5NPI5_SHEEP, W5NPU2_SHEEP, W5NRU1_SHEEP, W5NSG4_SHEEP, W5NSI8_SHEEP, W5NST2_SHEEP, W5NTB9_SHEEP, W5NV16_SHEEP, W5NVG5_SHEEP, W5NVM6_SHEEP, W5NVS7_SHEEP, W5NW19_SHEEP, W5NW50_SHEEP, W5NXD8_SHEEP, W5NXL7_SHEEP, IGHM, FCMR, PIGR, CD79A, W5PHM7_SHEEP, FCGR2B, FCRLA, JCHAIN, W5PSB4_SHEEP, W5PSK4_SHEEP, W5PSP9_SHEEP, VPREB3, MS4A1, POU2AF1, CD79B, W5Q082_SHEEP, W5Q093_SHEEP, W5Q1I0_SHEEP, W5Q3E7_SHEEP, MZB1, W5QDV2_SHEEP, W5QDW6_SHEEP, W5QE17_SHEEP, W5QE60_SHEEP, W5QHZ5_SHEEP, W5QHZ6_SHEEP, W5QHZ8_SHEEP, W5QHZ9_SHEEP, W5QI07_SHEEP, W5QI08_SHEEP, W5QI15_SHEEP
CD22 mediated BCR regulation, and Immunoglobulin V-Type: W5NPI5_SHEEP, W5NPU2_SHEEP, W5NRU1_SHEEP, W5NSG4_SHEEP, W5NSI8_SHEEP, W5NTB9_SHEEP, W5NVG5_SHEEP, W5NW19_SHEEP, W5NW50_SHEEP, W5NXD8_SHEEP, W5NXL7_SHEEP, IGHM, FCMR, PIGR, CD79A, W5PHM7_SHEEP, FCGR2B, FCRLA, JCHAIN, W5PSB4_SHEEP, W5PSP9_SHEEP, VPREB3, MS4A1, POU2AF1, CD79B, W5Q093_SHEEP, W5Q1I0_SHEEP, MZB1, W5QDW6_SHEEP, W5QE17_SHEEP, W5QE60_SHEEP, W5QHZ6_SHEEP, W5QHZ8_SHEEP, W5QHZ9_SHEEP, W5QI07_SHEEP, W5QI15_SHEEP
Mixed, incl. CD22 mediated BCR regulation, and IgA immunoglobulin complex: W5NPI5_SHEEP, W5NPU2_SHEEP, W5NRU1_SHEEP, W5NSG4_SHEEP, W5NSI8_SHEEP, W5NTB9_SHEEP, W5NW19_SHEEP, W5NXL7_SHEEP, IGHM, FCMR, PIGR, CD79A, W5PHM7_SHEEP, FCGR2B, FCRLA, JCHAIN, W5PSB4_SHEEP, W5PSP9_SHEEP, VPREB3, MS4A1, POU2AF1, CD79B, W5Q1I0_SHEEP, MZB1, W5QDW6_SHEEP, W5QE60_SHEEP, W5QHZ6_SHEEP, W5QHZ8_SHEEP, W5QHZ9_SHEEP, W5QI07_SHEEP, W5QI15_SHEEP
Mixed, incl. CD22 mediated BCR regulation, and IgA immunoglobulin complex: W5NPI5_SHEEP, W5NPU2_SHEEP, W5NRU1_SHEEP, W5NSG4_SHEEP, W5NTB9_SHEEP, W5NW19_SHEEP, W5NXL7_SHEEP, IGHM, FCMR, PIGR, CD79A, FCGR2B, FCRLA, JCHAIN, W5PSP9_SHEEP, VPREB3, MS4A1, POU2AF1, CD79B, MZB1, W5QHZ6_SHEEP, W5QHZ8_SHEEP, W5QHZ9_SHEEP, W5QI07_SHEEP, W5QI15_SHEEP
Mixed, incl. CD22 mediated BCR regulation, and IgA immunoglobulin complex: W5NPI5_SHEEP, W5NPU2_SHEEP, W5NRU1_SHEEP, W5NW19_SHEEP, W5NXL7_SHEEP, IGHM, FCMR, PIGR, CD79A, FCGR2B, FCRLA, JCHAIN, W5PSP9_SHEEP, VPREB3, MS4A1, POU2AF1, CD79B, MZB1, W5QHZ8_SHEEP, W5QI07_SHEEP
Mixed, incl. Immunoglobulin complex, and Calcium ion import into cytosol: IGHM, FCMR, PIGR, CD79A, FCRLA, JCHAIN, VPREB3, MS4A1, POU2AF1, CD79B, MZB1
Mixed, incl. Calcium ion import into cytosol, and OCA domain: FCMR, FCRLA, VPREB3, MS4A1, POU2AF1, MZB1
Immunoglobulin complex: IGHM, PIGR, CD79A, JCHAIN, CD79B
